Organism: Danio rerio

Ligands in cell-cell communication lists:
vegfc: listed by CellChatDB, ConnectomeDB2025; VEGF signalling; secreted signaling; KEGG: mmu04370; inferred from the human pair; PMID 16633338, 12881528, 16530705, 27159393, 8617204, 8700872
vegfd: listed by CellChatDB, ConnectomeDB2025; VEGF signalling; secreted signaling; KEGG: mmu04370; inferred from the human pair; PMID 16633338, 21148085, 9435229

Receptor: flt4
Protein name: Vascular endothelial growth factor receptor 3